Lipid IV(A) biosynthesis in Lunatimonas lonarensis

Class: Glycolipid biosynthesis. Proteins placed by automatic annotation (unreviewed entries).

Sub-pathway: lipid IV(A) from (3R)-3-hydroxytetradecanoyl-[acyl-carrier-protein] and UDP-N-acetyl-alpha-D-glucosamine
Step 2 of 6: UDP-3-O-acyl-N-acetylglucosamine deacetylase (EC 3.5.1.108); 3-hydroxyacyl-[acyl-carrier-protein] dehydratase (EC 4.2.1.59). Genes: lpxC (ADIS_3374, R7ZQ38)
  a UDP-3-O-[(3R)-3-hydroxyacyl]-N-acetyl-alpha-D-glucosamine + H2O = a UDP-3-O-[(3R)-3-hydroxyacyl]-alpha-D-glucosamine + acetate [RHEA:67816]
  a (3R)-hydroxyacyl-[ACP] = a (2E)-enoyl-[ACP] + H2O [RHEA:13097]
Step 6 of 6: tetraacyldisaccharide 4'-kinase (EC 2.7.1.130). Genes: lpxK (ADIS_2879, R7ZQZ0)
  a lipid A disaccharide + ATP = a lipid IVA + ADP + H(+) [RHEA:67840]
